Organism: Oxynema aestuarii AP17. Proteins placed by automatic annotation (unreviewed entries).

Member: phosphatidylglycerol--prolipoprotein diacylglyceryl transferase (EC 2.5.1.145). Genes: lgt (HCG48_05355, A0A6H1TUG4)
  L-cysteinyl-[prolipoprotein] + a 1,2-diacyl-sn-glycero-3-phospho-(1'-sn-glycerol) = an S-1,2-diacyl-sn-glyceryl-L-cysteinyl-[prolipoprotein] + sn-glycerol 1-phosphate + H(+) [RHEA:56712]

Pathway: lipoprotein biosynthesis (diacylglyceryl transfer) (protein modification) in Oxynema aestuarii AP17.
